MapMan bin: DNA damage response > DNA repair polymerase activities > DNA polymerase eta (POLH)
Species: Oryza brachyantha
Database: MapMan bin assignment (PLAZA 5.0)
Identifier: 14.2.1
Parent bin: DNA damage response > DNA repair polymerase activities

Genes assigned to this bin (1):
- OB01G40410
